CDP-diacylglycerol biosynthesis in Comamonas flocculans

Class: Phospholipid metabolism. Proteins placed by automatic annotation (unreviewed entries).

Sub-pathway: CDP-diacylglycerol from sn-glycerol 3-phosphate
Step 3 of 3: phosphatidate cytidylyltransferase (EC 2.7.7.41). Genes: FOZ74_02000 (A0A5B8RUJ9)
  a 1,2-diacyl-sn-glycero-3-phosphate + CTP + H(+) = a CDP-1,2-diacyl-sn-glycerol + diphosphate [RHEA:16229]
